CTP biosynthesis via de novo pathway in Zopfia rhizophila CBS 207.26

Class: Pyrimidine metabolism. Proteins placed by automatic annotation (unreviewed entries).

Sub-pathway: CTP from UDP
Step 2 of 2: CTP synthase (glutamine hydrolyzing) (EC 6.3.4.2). Genes: K469DRAFT_705079 (A0A6A6E636)
  UTP + L-glutamine + ATP + H2O = CTP + L-glutamate + ADP + phosphate + 2 H(+) [RHEA:26426]
